3-deoxy-D-manno-octulosonate biosynthesis in Paracoccus halophilus

Class: Carbohydrate biosynthesis. Proteins placed by automatic annotation (unreviewed entries).

Sub-pathway: 3-deoxy-D-manno-octulosonate from D-ribulose 5-phosphate
Step 2 of 3: 3-deoxy-8-phosphooctulonate synthase (EC 2.5.1.55). Genes: kdsA (IT41_07345, A0A099F439)
  D-arabinose 5-phosphate + phosphoenolpyruvate + H2O = 3-deoxy-alpha-D-manno-2-octulosonate-8-phosphate + phosphate [RHEA:14053]
